Pathway: Arginine and proline metabolism - Methanohalobium evestigatum
KEGG pathway mev00330
Organism: Methanohalobium evestigatum (Prokaryotes > Archaea > Methanobacteriota > Methanohalobium)
Projected from a reference pathway through KEGG orthologs, so not all of it need apply to this organism.
Class: Metabolism > Amino acid metabolism

[Proline biosynthesis, glutamate => proline (module M00015, complete in this genome)]
1. L-Glutamate => L-Glutamyl 5-phosphate. ATP + L-Glutamate <=> ADP + L-Glutamyl 5-phosphate (R00239, EC 2.7.2.11). Catalysed by glutamate 5-kinase: Metev_0862.
2. L-Glutamyl 5-phosphate => L-Glutamate 5-semialdehyde. L-Glutamate 5-semialdehyde + Orthophosphate + NADP+ <=> L-Glutamyl 5-phosphate + NADPH + H+ (R03313, EC 1.2.1.41). Catalysed by glutamate-5-semialdehyde dehydrogenase: Metev_0861.
3. L-Glutamate 5-semialdehyde <=> (S)-1-Pyrroline-5-carboxylate. L-Glutamate 5-semialdehyde <=> (S)-1-Pyrroline-5-carboxylate + H2O (R03314). Non-enzymatic.
4. (S)-1-Pyrroline-5-carboxylate <=> L-Proline. L-Proline + NADP+ <=> (S)-1-Pyrroline-5-carboxylate + NADPH + H+ (R01251, EC 1.5.1.2). Catalysed by pyrroline-5-carboxylate reductase: Metev_0121.

[Polyamine biosynthesis, arginine => agmatine => putrescine => spermidine (module M00133, partly present)]
1. L-Arginine => Agmatine. L-Arginine <=> Agmatine + CO2 (R00566, EC 4.1.1.19). Catalysed by arginine decarboxylase: Metev_1937.
2. Agmatine => Putrescine. Agmatine + H2O <=> Putrescine + Urea (R01157, EC 3.5.3.11). Catalysed by agmatinase: Metev_1805.
3. New starting compound: S-Adenosyl-L-methionine => S-Adenosylmethioninamine. Reaction R00178. No gene is listed for this step.
4. S-Adenosylmethioninamine + Putrescine => Spermidine. Reaction R01920. No gene is listed for this step.

[Further reactions]
  (S)-1-Pyrroline-5-carboxylate <=> L-Proline. L-Proline + NAD+ <=> (S)-1-Pyrroline-5-carboxylate + NADH + H+ (R01248, EC 1.5.1.2). Catalysed by pyrroline-5-carboxylate reductase: Metev_0121.
  L-1-Pyrroline-3-hydroxy-5-carboxylate => Hydroxyproline. Hydroxyproline + NAD+ <=> L-1-Pyrroline-3-hydroxy-5-carboxylate + NADH + H+ (R03291, EC 1.5.1.2). Catalysed by pyrroline-5-carboxylate reductase: Metev_0121.
  L-1-Pyrroline-3-hydroxy-5-carboxylate => Hydroxyproline. Hydroxyproline + NADP+ <=> L-1-Pyrroline-3-hydroxy-5-carboxylate + NADPH + H+ (R03293, EC 1.5.1.2). Catalysed by pyrroline-5-carboxylate reductase: Metev_0121.
  L-erythro-4-Hydroxyglutamate => (4R)-4-Hydroxy-2-oxoglutarate. L-erythro-4-Hydroxyglutamate + 2-Oxoglutarate <=> (4R)-4-Hydroxy-2-oxoglutarate + L-Glutamate (R05052, EC 2.6.1.1). Catalysed by aspartate aminotransferase: Metev_1775, Metev_1062.

[Modules complete in this genome]
  Proline biosynthesis, glutamate => proline (M00015)
